Organism: Synechococcus sp. PCC 11901
Source: CyanoCyc_PCC11901 (gene list; steps from MetaCyc) (computationally predicted pathway/genome database)

Reaction steps:
1. a nascent peptidoglycan with (L-alanyl-γ-D-glutamyl-meso-2,6-diaminopimeloyl-D-alanyl-D-alanine) pentapeptide + Und-PP-[β-D-GlcNAc-(1→4)]-MurNAc-L-Ala-γ-D-Glu-meso-DAP-D-Ala-D-Ala => a nascent peptidoglycan with (L-alanyl-γ-D-glutamyl-meso-2,6-diaminopimeloyl-D-alanyl-D-alanine) pentapeptide + di-trans,octa-cis-undecaprenyl diphosphate (EC 2.4.99.28; location: periplasm (sensu Gram-negative Bacteria), cytosol)
2. a nascent peptidoglycan with (L-alanyl-γ-D-glutamyl-meso-2,6-diaminopimeloyl-D-alanyl-D-alanine) pentapeptide + H2O => a nascent peptidoglycan with (L-alanyl-γ-D-glutamyl-meso-2,6-diaminopimeloyl-D-alanine) tetrapeptide + D-alanine (EC 3.4.16.4; location: periplasm (sensu Gram-negative Bacteria), cytosol)
3. a nascent peptidoglycan with (L-alanyl-γ-D-glutamyl-meso-2,6-diaminopimeloyl-D-alanine) tetrapeptide + glycine => a nascent peptidoglycan with (L-alanyl-γ-D-glutamyl-meso-2,6-diaminopimeloyl-glycine) tetrapeptide + D-alanine (location: periplasm (sensu Gram-negative Bacteria), cytosol)
4. a nascent peptidoglycan with (L-alanyl-γ-D-glutamyl-meso-2,6-diaminopimeloyl-glycine) tetrapeptide => a mature peptidoglycan with (L-alanyl-γ-D-glutamyl-meso-2,6-diaminopimeloyl-glycine) tetrapeptide + H+ + di-trans,octa-cis-undecaprenyl diphosphate (location: periplasm (sensu Gram-negative Bacteria), cytosol)
5. a nascent peptidoglycan with (L-alanyl-γ-D-glutamyl-meso-2,6-diaminopimeloyl-D-alanine) tetrapeptide + a peptidoglycan internal segment with (L-alanyl-γ-D-glutamyl-meso-2,6-diaminopimeloyl-D-alanine) tetrapeptide => a nascent peptidoglycan with L,D cross links (meso-diaminopimelate containing) + D-alanine (location: periplasm (sensu Gram-negative Bacteria), cytosol)
   follows step 2
6. a nascent peptidoglycan with L,D cross links (meso-diaminopimelate containing) => a mature peptidoglycan with L,D cross-links (meso-diaminopimelate containing) + di-trans,octa-cis-undecaprenyl diphosphate + H+ (location: periplasm (sensu Gram-negative Bacteria), cytosol)
7. a nascent peptidoglycan with (L-alanyl-γ-D-glutamyl-meso-2,6-diaminopimeloyl-D-alanine) tetrapeptide + H2O => a nascent peptidoglycan with (L-alanyl-γ-D-glutamyl-meso-2,6-diaminopimelate) tripeptide + D-alanine (EC 3.4.17.13; location: periplasm (sensu Gram-negative Bacteria), cytosol)
   follows step 2
8. a nascent peptidoglycan with (L-alanyl-γ-D-glutamyl-meso-2,6-diaminopimelate) tripeptide => a mature peptidoglycan with (L-alanyl-γ-D-glutamyl-meso-2,6-diaminopimelate) tripeptide + di-trans,octa-cis-undecaprenyl diphosphate + H+ (location: periplasm (sensu Gram-negative Bacteria), cytosol)
9. a nascent peptidoglycan with (L-alanyl-γ-D-glutamyl-meso-2,6-diaminopimeloyl-D-alanine) tetrapeptide => a mature peptidoglycan (with L-alanyl-γ-D-glutamyl-meso-2,6-diaminopimeloyl-D-alanine tetrapeptide) + di-trans,octa-cis-undecaprenyl diphosphate + H+ (location: periplasm (sensu Gram-negative Bacteria), cytosol)
   follows step 2
10. a peptidoglycan internal segment with (L-alanyl-γ-D-glutamyl-meso-2,6-diaminopimeloyl-D-alanine) tetrapeptide + a nascent peptidoglycan with (L-alanyl-γ-D-glutamyl-meso-2,6-diaminopimeloyl-D-alanyl-D-alanine) pentapeptide => a nascent peptidoglycan with D,D cross-links (meso-diaminopimelate containing) + D-alanine (EC 3.4.16.4; location: periplasm (sensu Gram-negative Bacteria), cytosol)
   follows step 1
11. a nascent peptidoglycan with D,D cross-links (meso-diaminopimelate containing) => a mature peptidoglycan with D,D cross-links (meso-diaminopimelate containing) + di-trans,octa-cis-undecaprenyl diphosphate + H+ (location: periplasm (sensu Gram-negative Bacteria), cytosol)
12. a nascent peptidoglycan with (L-alanyl-γ-D-glutamyl-meso-2,6-diaminopimeloyl-D-alanyl-D-alanine) pentapeptide => a mature peptidoglycan with (L-alanyl-γ-D-glutamyl-meso-2,6-diaminopimeloyl-D-alanyl-D-alanine) pentapeptide + di-trans,octa-cis-undecaprenyl diphosphate + H+ (location: periplasm (sensu Gram-negative Bacteria), cytosol)
   follows step 1

Genes (6): FEK30_RS10210, FEK30_RS12325, FEK30_RS08175, FEK30_RS06725, FEK30_RS15770, FEK30_RS07060

Pathway name: peptidoglycan maturation (meso-diaminopimelate containing)

Identifier: PWY0-1586
Pathway class: Peptidoglycan Biosynthesis
Expected taxonomic range: Bacteria
